A KEGG organism pathway
Organism: Jonesia denitrificans (Prokaryotes > Bacteria > Actinomycetota > Jonesia)
Genes are placed on KEGG's reference pathway by orthology. The organism may not use every step.

[Reactions]
  L-Alanine <=> D-Alanine (R00401, EC 5.1.1.1). Catalysed by alanine racemase: Jden_0627.
  D-Alanine => D-Alanyl-D-alanine. ATP + 2 D-Alanine <=> ADP + Orthophosphate + D-Alanyl-D-alanine (R01150, EC 6.3.2.4). Catalysed by D-alanine-D-alanine ligase: Jden_1680, Jden_2550.
  D-Glutamine => D-Glutamate. D-Glutamine + H2O <=> D-Glutamate + Ammonia (R01579, EC 3.5.1.2). Catalysed by phosphoribosylformylglycinamidine synthase subunit PurQ / glutaminase: Jden_2410.
  D-Glutamate => UDP-N-acetylmuramoyl-L-alanyl-D-glutamate. ATP + UDP-N-acetylmuramoyl-L-alanine + D-Glutamate <=> ADP + Orthophosphate + UDP-N-acetylmuramoyl-L-alanyl-D-glutamate (R02783, EC 6.3.2.9). Catalysed by UDP-N-acetylmuramoylalanine--D-glutamate ligase: Jden_1072.
  L-Glutamate <=> D-Glutamate (R00260, EC 5.1.1.3). Catalysed by glutamate racemase: Jden_0885.
  LL-2,6-Diaminoheptanedioate <=> meso-2,6-Diaminoheptanedioate (R02735, EC 5.1.1.7). Catalysed by diaminopimelate epimerase: Jden_1049.
  meso-2,6-Diaminoheptanedioate => L-Lysine. meso-2,6-Diaminoheptanedioate <=> L-Lysine + CO2 (R00451, EC 4.1.1.20). Catalysed by diaminopimelate decarboxylase: Jden_1792, Jden_2537.

This pathway is D-Amino acid metabolism - Jonesia denitrificans.
KEGG pathway jde00470
Class: Metabolism > Metabolism of other amino acids
